CTP biosynthesis via salvage pathway in Vibrio ruber DSM 16370

Class: Pyrimidine metabolism. Proteins placed by automatic annotation (unreviewed entries).

Sub-pathway: CTP from cytidine
Step 1 of 3: uridine/cytidine kinase (EC 2.7.1.48). Genes: udk (VR7878_02115, A0A1R4LKI9)
  cytidine + ATP = CMP + ADP + H(+) [RHEA:24674]
  uridine + ATP = UMP + ADP + H(+) [RHEA:16825]
